Organism: Maribacter algarum (ex Zhang et al. 2020). Proteins placed by automatic annotation (unreviewed entries).

Sub-pathway: L-proline from L-glutamate 5-semialdehyde
Step 1 of 1: pyrroline-5-carboxylate reductase (EC 1.5.1.2). Genes: proC (FEE95_08465, A0A5S3QNH3)
  L-proline + NADP(+) = (S)-1-pyrroline-5-carboxylate + NADPH + 2 H(+) [RHEA:14109]
  L-proline + NAD(+) = (S)-1-pyrroline-5-carboxylate + NADH + 2 H(+) [RHEA:14105]

Not placed at a step:
Other members. Genes: rocD (FEE95_18740, A0A5S3PIA1)

Pathway: L-proline biosynthesis (amino-acid biosynthesis) in Maribacter algarum (ex Zhang et al. 2020).
